One subsystem of Path2Models BMID000000142552, a genome-scale metabolic model of Verticillium albo-atrum (strain VaMs.102 / ATCC MYA-4576 / FGSC 10136): 24 reactions and 28 genes.
The model assigns no subsystems; reactions are grouped by the KEGG pathway of their KEGG reaction, so a group may be only a fragment of its pathway. Arrows are two-way because the pipeline did not curate directions.

- 2-oxoglutarate + L-tyrosine zwitterion <=> 3-(4-hydroxyphenyl)pyruvate + L-glutamate in the intracellular. L-tyrosine:2-oxoglutarate aminotransferase (EC 2.6.1.1, 2.6.1.5, 2.6.1.57, 2.6.1.9), encoded by VDBG_04940 or VDBG_03326 or VDBG_04026 or VDBG_00987.
- CO(2) + homogentisate <=> 3-(4-hydroxyphenyl)pyruvate + dioxygen in the intracellular. 4-Hydroxyphenylpyruvate:oxygen oxidoreductase (hydroxylating,decarboxylating) (EC 1.13.11.27), encoded by VDBG_08509.
- H(+) + H2O + dioxygen + L-tyrosine zwitterion <=> H(+) + NH4(+) + 3-(4-hydroxyphenyl)pyruvate + hydrogen peroxide in the intracellular. L-Tyrosine:oxygen oxidoreductase (deaminating) (EC 1.4.3.2), encoded by VDBG_00987 or VDBG_03326 or VDBG_04026 or VDBG_04940.
- pyruvate + L-tyrosine zwitterion <=> 3-(4-hydroxyphenyl)pyruvate + L-alanine zwitterion in the intracellular. L-tyrosine:pyruvate aminotransferase (EC 2.6.1.58), encoded by VDBG_00987 or VDBG_03326 or VDBG_04026 or VDBG_04940.
- H2O + dioxygen + L-Normetanephrine <=> NH4(+) + 3-methoxy-4-hydroxyphenylglycolaldehyde + hydrogen peroxide in the intracellular. L-Normetanephrine:oxygen oxidoreductase (deaminating) (copper-containing) (EC 1.4.3.4), encoded by VDBG_09103 or VDBG_09435.
- H(+) + H2O + dioxygen + Metanephrine <=> H(+) + 3-methoxy-4-hydroxyphenylglycolaldehyde + hydrogen peroxide + methylammonium in the intracellular. L-Metanephrine:oxygen oxidoreductase (deaminating) (flavin-containing) (EC 1.4.3.4), encoded by VDBG_09103 or VDBG_09435.
- H2O + R-adrenaline + dioxygen <=> 3,4-dihydroxymandelaldehyde + hydrogen peroxide + methylammonium in the intracellular. 4-[(1R)-1-Hydroxy-2-(methylamino)ethyl]-1,2-benzenediol:oxygen oxidoreductase(deaminating)(flavin-containing) (EC 1.4.3.4), encoded by VDBG_09103 or VDBG_09435.
- H(+) + H2O + dioxygen + noradrenaline <=> H(+) + NH4(+) + 3,4-dihydroxymandelaldehyde + hydrogen peroxide in the intracellular. 4-[(1R)-2-Amino-1-hydroxyethyl]-1,2-benzenediol:oxygen oxidoreductase(deaminating)(flavin-containing) (EC 1.4.3.4), encoded by VDBG_09103 or VDBG_09435.
- 3,4-dihydroxyphenylethyleneglycol + NAD(+) <=> H(+) + NADH(2-) + 3,4-dihydroxymandelaldehyde in the intracellular. 3,4-dihydroxyphenylethyleneglycol:NAD+ oxidoreductase (EC 1.1.1.1), encoded by VDBG_00595 or VDBG_03060 or VDBG_05565 or VDBG_06404 or VDBG_09458.
- 2 H(+) + NADH(2-) + succinate(2-) <=> 4-oxobutanoate + H2O + NAD(+) in the intracellular. Succinate-semialdehyde:NAD+ oxidoreductase (EC 1.2.1.16, 1.2.1.24), encoded by VDBG_07225 or VDBG_09334.
- 2 H(+) + succinate(2-) + NADPH <=> 4-oxobutanoate + H2O + NADP(+) in the intracellular. Succinate-semialdehyde:NADP+ oxidoreductase (EC 1.2.1.16, 1.2.1.79), encoded by VDBG_07225 or VDBG_09334.
- 4-oxobutanoate + pyruvate <=> 4-hydroxy-2-ketopimelate in the intracellular. 4-hydroxy-2-oxo-heptandioate succinate semialdehyde-lyase (pyruvate-forming) (EC 4.1.2.-, 4.1.2.n4), encoded by VDBG_08500.
- H2O + dopamine + dioxygen <=> 3,4-dihydroxyphenylacetaldehyde + NH4(+) + hydrogen peroxide in the intracellular. 4-(2-Aminoethyl)-1,2-benzenediol:oxygen oxidoreductase(deaminating)(flavin-containing) (EC 1.4.3.21, 1.4.3.4, 1.4.3.6, 1.4.9.2), encoded by VDBG_09103 or VDBG_09435 or VDBG_02350 or VDBG_02684 or VDBG_06198 or VDBG_08713 or VDBG_09164 or VDBG_09214.
- H2O + 3-methoxytyramine + dioxygen <=> NH4(+) + hydrogen peroxide + (4-hydroxy-3-methoxyphenyl)acetaldehyde in the intracellular. 3-Methoxytyramine:oxygen oxidoreductase (deaminating) (copper-containing) (EC 1.4.3.4), encoded by VDBG_09103 or VDBG_09435.
- H2O + dioxygen + tyramine <=> NH4(+) + hydrogen peroxide + (4-hydroxyphenyl)acetaldehyde in the intracellular. Tyramine:oxygen oxidoreductase(deaminating)(flavin-containing) (EC 1.4.3.21, 1.4.3.22, 1.4.3.4, 1.4.3.6, 1.4.9.2), encoded by VDBG_09103 or VDBG_09435 or VDBG_02350 or VDBG_02684 or VDBG_06198 or VDBG_08713 or VDBG_09164 or VDBG_09214.
- H(+) + 3-maleylpyruvate <=> dioxygen + 2,5-dihydroxybenzoate in the intracellular. Gentisate:oxygen 1,2-oxidoreductase (decyclizing) (EC 1.13.11.4), encoded by VDBG_07740.
- H(+) + 4-maleylacetoacetate <=> homogentisate + dioxygen in the intracellular. Homogentisate:oxygen 1,2-oxidoreductase (decyclizing) (EC 1.13.11.5), encoded by VDBG_07081 or VDBG_09257.
- 2 H(+) + S-adenosyl-L-homocysteine + L-Normetanephrine <=> H(+) + S-adenosyl-L-methionine + noradrenaline in the intracellular. S-Adenosyl-L-methionine:catechol O-methyltransferase (EC 2.1.1.6), encoded by VDBG_08619.
- 2 H(+) + S-adenosyl-L-homocysteine + Metanephrine <=> H(+) + S-adenosyl-L-methionine + R-adrenaline in the intracellular. S-Adenosyl-L-methionine:catechol O-methyltransferase (EC 2.1.1.6), encoded by VDBG_08619.
- 2 H(+) + S-adenosyl-L-homocysteine + vanillylmandelate <=> H(+) + S-adenosyl-L-methionine + 3,4-dihydroxymandelate in the intracellular. S-Adenosyl-L-methionine:catechol O-methyltransferase (EC 2.1.1.6), encoded by VDBG_08619.
- H(+) + S-adenosyl-L-homocysteine + 3-methoxy-4-hydroxyphenylglycol <=> S-adenosyl-L-methionine + 3,4-dihydroxyphenylethyleneglycol in the intracellular. S-Adenosyl-L-methionine:catechol O-methyltransferase (EC 2.1.1.6), encoded by VDBG_08619.
- H(+) + S-adenosyl-L-homocysteine + homovanillate <=> S-adenosyl-L-methionine + (3,4-dihydroxyphenyl)acetate in the intracellular. S-Adenosyl-L-methionine:catechol O-methyltransferase (EC 2.1.1.6), encoded by VDBG_08619.
- H(+) + S-adenosyl-L-homocysteine + 3-methoxytyramine <=> S-adenosyl-L-methionine + dopamine in the intracellular. S-Adenosyl-L-methionine:catechol O-methyltransferase (EC 2.1.1.6), encoded by VDBG_08619.
- H2O + 4-fumarylacetoacetate(2-) <=> H(+) + acetoacetate + fumarate(2-) in the intracellular. 4-fumarylacetoacetate fumarylhydrolase (EC 3.7.1.2), encoded by VDBG_02614 or VDBG_03148 or VDBG_09167.

Genes: VDBG_08509, VDBG_04940, VDBG_03326, VDBG_04026, VDBG_00987, VDBG_07225, VDBG_09334, VDBG_09103, VDBG_09435, VDBG_08619, VDBG_00595, VDBG_03060, VDBG_05565, VDBG_06404, VDBG_09458, VDBG_02350, VDBG_02684, VDBG_06198, VDBG_08713, VDBG_09164, VDBG_09214, VDBG_07740, VDBG_07081, VDBG_09257, VDBG_08500, VDBG_02614, VDBG_03148, VDBG_09167

Subsystem: Tyrosine metabolism